Organism: Thermoanaerobaculum aquaticum. Proteins placed by automatic annotation (unreviewed entries).

Sub-pathway: AMP from IMP
Step 1 of 2: adenylosuccinate synthase (EC 6.3.4.4). Genes: purA (EG19_12210, A0A062XPG4)
  IMP + L-aspartate + GTP = N(6)-(1,2-dicarboxyethyl)-AMP + GDP + phosphate + 2 H(+) [RHEA:15753]

Pathway: AMP biosynthesis via de novo pathway (purine metabolism) in Thermoanaerobaculum aquaticum.
